Pathway: Nitrogen metabolism - Pyrococcus sp. ST04
KEGG pathway pys00910
Organism: Pyrococcus sp. ST04 (Prokaryotes > Archaea > Methanobacteriota > Pyrococcus)
The steps and any description are KEGG's general ones. This genome's genes are matched to them by orthology.
Class: Metabolism > Energy metabolism

The biological process of the nitrogen cycle is a complex interplay among different microorganisms catalyzing different reactions, where nitrogen is found in various oxidation states ranging from +5 in nitrate to -3 in ammonia. The core nitrogen cycle involves four reduction pathways and two oxidation pathways. Nitrogen fixation is the process of reducing atmospheric molecular nitrogen to ammonia, a biologically useful reduced form incorporated into amino acids and other vital compounds. The ability of fixing atmospheric nitrogen by the nitrogenase enzyme complex is present in restricted prokaryotes (diazotrophs). The other reduction pathways are assimilatory nitrate reduction and dissimilatory nitrate reduction both for conversion to ammonia, and denitrification. Denitrification is a respiration in which nitrate or nitrite is reduced as a terminal electron acceptor under low oxygen or anoxic conditions, producing gaseous nitrogen compounds (N2, NO and N2O) to the atmosphere. The two oxidation pathways are nitrification and anaerobic ammonium oxidation (anammox). Nitrification is the oxidation of ammonia (NH3) with oxygen into nitrite followed by the oxidation of nitrite into nitrate. The first step is performed by ammonia-oxidizing microorganisms (e.g., Nitrosomonas and Nitrosococcus) and the second step by nitrite-oxidizing microorganisms (e.g., Nitrobacter). Anammox is a biochemical process of oxidizing ammonium (NH4+) into dinitrogen gas (N2) using nitrite as an electron acceptor. It occurs in the anammoxosome, a membrane bound compartment inside the cytoplasm, of anammox bacteria (e.g., Planctomycetes).

Reactions
  Carbamoyl phosphate => Carbamate. ATP + Carbamate <=> ADP + Carbamoyl phosphate (R01395, EC 2.7.2.2). Catalysed by carbamate kinase: Py04_0751.
  Ammonia => L-Glutamine. ATP + L-Glutamate + Ammonia <=> ADP + Orthophosphate + L-Glutamine (R00253, EC 6.3.1.2). Catalysed by glutamine synthetase: Py04_0623.
  L-Glutamate <=> Ammonia. L-Glutamate + NAD+ + H2O <=> 2-Oxoglutarate + Ammonia + NADH + H+ (R00243, EC 1.4.1.3). Catalysed by glutamate dehydrogenase (NAD(P)+): Py04_1480.
  L-Glutamate <=> Ammonia. L-Glutamate + NADP+ + H2O <=> 2-Oxoglutarate + Ammonia + NADPH + H+ (R00248, EC 1.4.1.13, 1.4.1.3). Catalysed by glutamate dehydrogenase (NAD(P)+): Py04_1480; glutamate synthase (NADPH) small chain: Py04_0009, Py04_0990, Py04_1734.
  L-Glutamine => L-Glutamate. 2 L-Glutamate + NADP+ <=> L-Glutamine + 2-Oxoglutarate + NADPH + H+ (R00114, EC 1.4.1.13). Catalysed by glutamate synthase (NADPH) small chain: Py04_0009, Py04_0990, Py04_1734.

Compounds on the reference map, across all species
Oxygen; CO2; Ammonia; L-Glutamate; Formate; L-Glutamine; Nitrite; Carbamoyl phosphate; Hydroxylamine; Nitrate; HCO3-; Formamide; Nitric oxide; Nitrogen; Nitrile; Nitrous oxide; Cyanate; Carbamate; Hydrazine; Nitroalkane

Related pathways
  Arginine biosynthesis; Alanine, aspartate and glutamate metabolism; Cyanoamino acid metabolism; Glyoxylate and dicarboxylate metabolism; Methane metabolism; Other carbon fixation pathways
